D-alanine biosynthesis in Zoogloea ramigera

Class: Amino-acid biosynthesis. Proteins placed by automatic annotation (unreviewed entries).

Sub-pathway: D-alanine from L-alanine
Step 1 of 1: alanine racemase (EC 5.1.1.1). Genes: dadX (ZRA01_00100, A0A4Y4CSF3)
  L-alanine = D-alanine [RHEA:20249]
